# Biotin metabolism - Candidatus Protofrankia datiscae
KEGG pathway fsy00780
Organism: Candidatus Protofrankia datiscae (Prokaryotes > Bacteria > Actinomycetota > Protofrankia)
Projected from a reference pathway through KEGG orthologs, so not all of it need apply to this organism.
Class: Metabolism > Metabolism of cofactors and vitamins

Biotin (vitamin H or vitamin B7) is the essential cofactor of biotin-dependent carboxylases, such as pyruvate carboxylase and acetyl-CoA carboxylase. Mammals cannot synthesize biotin, while in bacteria, fungi, and plants it is synthesized from pimelate thioester through different pathways. In E. coli and many organisms, pimelate thioester is derived from malonyl-ACP. The pathway starts with the methylation to malonyl-ACP methyl ester, followed by the fatty acid chain elongation cycle to form pimeloyl-ACP methyl ester, which is then demethylated to form pimeloyl-ACP. Pimeloyl-ACP is converted to biotin through the final four steps in the biotin bicyclic ring assembly, which are conserved among biotin-producing organisms. In B. subtilis, biotin is derived from pimeloyl-ACP formed by oxidative cleavage of long-chain acyl-ACPs. Some bacteria synthesize biotin from pimeloyl-CoA derived from pimelate. Biotin is covalently attached to biotin-dependent carboxylase by biotin protein ligase, also known as holocarboxylase synthase in mammals, to form an active holocarboxylase. After degradation of the biotinylated carboxylase into biocytin, it is further degraded by biotinidase to release free biotin, which is recycled in holocarboxylase synthesis. Biotin is catabolized by beta-oxidation of the valeric acid side chain or oxidation of sulfur in the heterocyclic ring.

## Biotin biosynthesis, pimeloyl-ACP/CoA => biotin (module M00123, complete in this genome)
1) Pimeloyl-[acyl-carrier protein] => 8-Amino-7-oxononanoate. Pimeloyl-[acyl-carrier protein] + L-Alanine <=> 8-Amino-7-oxononanoate + Acyl-carrier protein + CO2 (R10124, EC 2.3.1.47). Catalysed by 8-amino-7-oxononanoate synthase: FsymDg_0974.
2) New starting compound: Pimeloyl-CoA => 8-Amino-7-oxononanoate. Pimeloyl-CoA + L-Alanine <=> 8-Amino-7-oxononanoate + CoA + CO2 (R03210, EC 2.3.1.47). Catalysed by 8-amino-7-oxononanoate synthase: FsymDg_0974.
3) 8-Amino-7-oxononanoate => 7,8-Diaminononanoate. S-Adenosyl-L-methionine + 8-Amino-7-oxononanoate <=> S-Adenosyl-4-methylthio-2-oxobutanoate + 7,8-Diaminononanoate (R03231, EC 2.6.1.62). Catalysed by adenosylmethionine---8-amino-7-oxononanoate aminotransferase: FsymDg_2383.
4) 7,8-Diaminononanoate => Dethiobiotin. ATP + 7,8-Diaminononanoate + CO2 <=> ADP + Orthophosphate + Dethiobiotin (R03182, EC 6.3.3.3). Catalysed by dethiobiotin synthetase: FsymDg_0973.
5) Dethiobiotin => Biotin. Dethiobiotin + Sulfur donor + 2 S-Adenosyl-L-methionine + 2 e- + 2 H+ <=> Biotin + 2 L-Methionine + 2 5'-Deoxyadenosine (R01078, EC 2.8.1.6). Catalysed by biotin synthase: FsymDg_0972.

## Pimeloyl-ACP biosynthesis, BioC-BioH pathway, malonyl-ACP => pimeloyl-ACP (module M00572, partly present)
1) Malonyl-[acyl-carrier protein] => Malonyl-[acp] methyl ester. Reaction R09543. No gene is listed for this step.
2) Malonyl-[acp] methyl ester => 3-Ketoglutaryl-[acp] methyl ester. Malonyl-[acp] methyl ester + Malonyl-[acyl-carrier protein] <=> 3-Ketoglutaryl-[acp] methyl ester + CO2 + Acyl-carrier protein (R10115, EC 2.3.1.179). Catalysed by 3-oxoacyl-[acyl-carrier-protein] synthase II: FsymDg_3052, FsymDg_3053, FsymDg_3055, FsymDg_3571.
3) 3-Ketoglutaryl-[acp] methyl ester => 3-Hydroxyglutaryl-[acp] methyl ester. 3-Ketoglutaryl-[acp] methyl ester + NADPH + H+ <=> 3-Hydroxyglutaryl-[acp] methyl ester + NADP+ (R10116, EC 1.1.1.100). Catalysed by 3-oxoacyl-[acyl-carrier protein] reductase: FsymDg_2012, FsymDg_3057, FsymDg_3341, FsymDg_4210.
4) 3-Hydroxyglutaryl-[acp] methyl ester => Enoylglutaryl-[acp] methyl ester. 3-Hydroxyglutaryl-[acp] methyl ester <=> Enoylglutaryl-[acp] methyl ester + H2O (R10117, EC 4.2.1.59). Catalysed by 3-hydroxyacyl-[acyl-carrier-protein] dehydratase: FsymDg_3054, FsymDg_3056.
5) Enoylglutaryl-[acp] methyl ester => Glutaryl-[acp] methyl ester. Reaction R10118. No gene is listed for this step.
6) Glutaryl-[acp] methyl ester => 3-Ketopimeloyl-[acp] methyl ester. Glutaryl-[acp] methyl ester + Malonyl-[acyl-carrier protein] <=> 3-Ketopimeloyl-[acp] methyl ester + CO2 + Acyl-carrier protein (R10119, EC 2.3.1.179). Catalysed by 3-oxoacyl-[acyl-carrier-protein] synthase II: FsymDg_3052, FsymDg_3053, FsymDg_3055, FsymDg_3571.
7) 3-Ketopimeloyl-[acp] methyl ester => 3-Hydroxypimeloyl-[acp] methyl ester. 3-Ketopimeloyl-[acp] methyl ester + NADPH + H+ <=> 3-Hydroxypimeloyl-[acp] methyl ester + NADP+ (R10120, EC 1.1.1.100). Catalysed by 3-oxoacyl-[acyl-carrier protein] reductase: FsymDg_2012, FsymDg_3057, FsymDg_3341, FsymDg_4210.
8) 3-Hydroxypimeloyl-[acp] methyl ester => Enoylpimeloyl-[acp] methyl ester. 3-Hydroxypimeloyl-[acp] methyl ester <=> Enoylpimeloyl-[acp] methyl ester + H2O (R10121, EC 4.2.1.59). Catalysed by 3-hydroxyacyl-[acyl-carrier-protein] dehydratase: FsymDg_3054, FsymDg_3056.
9) Enoylpimeloyl-[acp] methyl ester => Pimeloyl-[acyl-carrier protein] methyl ester. Reaction R10122. No gene is listed for this step.
10) Pimeloyl-[acyl-carrier protein] methyl ester => Pimeloyl-[acyl-carrier protein]. Reaction R09725. No gene is listed for this step.

## Further reactions
  8-Amino-7-(carboxyamino)nonanoate => Dethiobiotin. 8-Amino-7-(carboxyamino)nonanoate + ATP <=> Dethiobiotin + ADP + Orthophosphate (R12934, EC 6.3.3.3). Catalysed by dethiobiotin synthetase: FsymDg_0973.
  Biotin => Biotinyl-5'-AMP. ATP + Biotin <=> Diphosphate + Biotinyl-5'-AMP (R01074, EC 6.3.4.15). Catalysed by BirA family transcriptional regulator, biotin operon repressor / biotin---[acetyl-CoA-carboxylase] ligase: FsymDg_1030.
  Biotinyl-5'-AMP => Holo-[carboxylase]. Biotinyl-5'-AMP + Apo-[carboxylase] <=> AMP + Holo-[carboxylase] (R05145, EC 6.3.4.15). Catalysed by BirA family transcriptional regulator, biotin operon repressor / biotin---[acetyl-CoA-carboxylase] ligase: FsymDg_1030.

## Modules complete in this genome
  Biotin biosynthesis, pimeloyl-ACP/CoA => biotin (M00123)
